# Mycolic acid biosynthesis - Kordiimonas sp. SCSIO 12610
KEGG pathway koz00074
Organism: Kordiimonas sp. SCSIO 12610 (Prokaryotes > Bacteria > Alphaproteobacteria > Kordiimonas)
Derived from the reference map by orthology, which does not show that the pathway is active here.
Only part of this genome's gene assignments is listed here.
Class: Metabolism > Lipid metabolism

[Reactions]
  Malonyl-CoA + Acyl-carrier protein => Malonyl-[acyl-carrier protein]. Malonyl-CoA + Acyl-carrier protein <=> CoA + Malonyl-[acyl-carrier protein] (R01626, EC 2.3.1.39). Catalysed by [acyl-carrier-protein] S-malonyltransferase: fabD (KFF44_08390).
